Regulation of lipid metabolism by PPARalpha

Organism: Gallus gallus
Source: Reactome R-GGA-400206; GO: regulation of lipid metabolic process (GO:0019216)

Inferred computationally, by protein orthology, from the curated human pathway; names of forms and residue numbers follow that pathway's proteins.

Evidence (PubMed): 18288277, 10529898, 16476485, 16503871

Parent pathway: Metabolism of lipids

Steps in order:

Reaction 1: PPARA binds RXRA
Inputs: PPARA + RXRA + Peroxisome Proliferator Receptor Element (PPRE)
Outputs: PPARA:RXRA heterodimer
Takes place in: nucleoplasm
Enzyme or catalyst: RXRA, RNA polymerase II cis-regulatory region sequence-specific DNA binding (active unit: RXRA)
Where:
  PPARA:RXRA heterodimer = complex of PPARA, RXRA, Peroxisome Proliferator Receptor Element (PPRE)
Evidence (PubMed): 8386511, 18288277, 10529898, 16476485, 11330046, 16503871
Next: step 2

Reaction 2: PPARA:RXRA binds Corepressors of PPARA
Inputs: TBL1XR1 + PPARA:RXRA heterodimer + TBLX1 + Corepressors of PPARalpha
Outputs: PPARA:RXRA:Corepressors
Takes place in: nucleoplasm
Enzyme or catalyst: Corepressors of PPARalpha, transcription corepressor activity
Where:
  Corepressors of PPARalpha = any of SIN3A, SIN3B-1, HDAC3, NCOR1, NCOR2
  PPARA:RXRA:Corepressors = complex of TBL1XR1, PPARA:RXRA heterodimer, TBLX1, Corepressors of PPARalpha
Evidence (PubMed): 18292238, 18288277, 10529898, 16476485, 11330046, 16503871
Next: step 3

Reaction 3: PPARA binds fibrates
Inputs: PPARA:RXRA:Corepressors + fibrates
Outputs: PPARA:RXRA:fibrates + Corepressors of PPARalpha
Takes place in: nucleoplasm
Where:
  fibrates = any of CI-719, bezafibrate, ABT-335, WIN-35833, AY-61123
  CI-719 = gemfibrozil [Guide to Pharmacology:3439]
  bezafibrate = bezafibrate [Guide to Pharmacology:2668]
  ABT-335 = fenofibrate [Guide to Pharmacology:7186]
  WIN-35833 = ciprofibrate [Guide to Pharmacology:3438]
  AY-61123 = clofibrate [Guide to Pharmacology:2667]
  PPARA:RXRA:fibrates = complex of TBL1XR1, PPARA:RXRA heterodimer, fibrates, TBLX1
Evidence (PubMed): 23317397, 31764986, 9836620, 10494028, 22381047, 2713875, 21889235, 11779144, 3318457
Next: step 2

Genes (9): HDAC3, NCOR1, NCOR2, PPARA, RXRA, SIN3A, SIN3B, TBL1XR1, TBLX1